Pantothenate and CoA biosynthesis - Rhizobiales bacterium NRL2
KEGG pathway rbm00770
Organism: Rhizobiales bacterium NRL2 (Prokaryotes > Bacteria > Alphaproteobacteria > unclassified Rhizobiales)
Genes are placed on KEGG's reference pathway by orthology. The organism may not use every step.
Class: Metabolism > Metabolism of cofactors and vitamins

Coenzyme A biosynthesis, pantothenate => CoA (module M00120, complete in this genome)
1. Pantothenate => D-4'-Phosphopantothenate. ATP + Pantothenate <=> ADP + D-4'-Phosphopantothenate (R03018, EC 2.7.1.33). Catalysed by type III pantothenate kinase: TEF_10600.
2. D-4'-Phosphopantothenate => (R)-4'-Phosphopantothenoyl-L-cysteine. CTP + D-4'-Phosphopantothenate + L-Cysteine <=> CMP + Diphosphate + (R)-4'-Phosphopantothenoyl-L-cysteine (R04231, EC 6.3.2.5). Catalysed by phosphopantothenoylcysteine decarboxylase / phosphopantothenate---cysteine ligase: TEF_20245.
3. (R)-4'-Phosphopantothenoyl-L-cysteine => Pantetheine 4'-phosphate. (R)-4'-Phosphopantothenoyl-L-cysteine <=> Pantetheine 4'-phosphate + CO2 (R03269, EC 4.1.1.36). Catalysed by phosphopantothenoylcysteine decarboxylase / phosphopantothenate---cysteine ligase: TEF_20245.
4. Pantetheine 4'-phosphate <=> Dephospho-CoA. ATP + Pantetheine 4'-phosphate <=> Diphosphate + Dephospho-CoA (R03035, EC 2.7.7.3). Catalysed by pantetheine-phosphate adenylyltransferase: TEF_11660.
5. Dephospho-CoA => CoA. ATP + Dephospho-CoA <=> ADP + CoA (R00130, EC 2.7.1.24). Catalysed by dephospho-CoA kinase: TEF_01030.

Pantothenate biosynthesis, valine/L-aspartate => pantothenate (module M00119, partly present)
1. L-Valine <=> 3-Methyl-2-oxobutanoic acid. L-Valine + 2-Oxoglutarate <=> 3-Methyl-2-oxobutanoic acid + L-Glutamate (R01214, EC 2.6.1.42). Catalysed by branched-chain amino acid aminotransferase: TEF_05530, TEF_08115.
2. 3-Methyl-2-oxobutanoic acid => 2-Dehydropantoate. 5,10-Methylenetetrahydrofolate + 3-Methyl-2-oxobutanoic acid + H2O <=> Tetrahydrofolate + 2-Dehydropantoate (R01226, EC 2.1.2.11). Catalysed by 3-methyl-2-oxobutanoate hydroxymethyltransferase: TEF_18230.
3. 2-Dehydropantoate <=> (R)-Pantoate. (R)-Pantoate + NADP+ <=> 2-Dehydropantoate + NADPH + H+ (R02472, EC 1.1.1.169). Catalysed by 2-dehydropantoate 2-reductase: TEF_04605, TEF_12370, TEF_13145.
4. New starting compound: L-Aspartate => beta-Alanine. Reaction R00489. No gene is listed for this step.
5. (R)-Pantoate + beta-Alanine => Pantothenate. ATP + (R)-Pantoate + beta-Alanine <=> AMP + Diphosphate + Pantothenate (R02473, EC 6.3.2.1). Catalysed by pantoate--beta-alanine ligase: TEF_11520.

Further reactions
3-Aminopropanal => beta-Alanine. 3-Aminopropanal + NAD+ + H2O <=> beta-Alanine + NADH + H+ (R00904, EC 1.2.1.3). Catalysed by aldehyde dehydrogenase (NAD+): TEF_07425.
Pantetheine 4'-phosphate <=> Dephospho-CoA. Dephospho-CoA + H2O <=> Pantetheine 4'-phosphate + AMP (R03036, EC 3.6.1.9). Catalysed by nucleoside triphosphate diphosphatase: TEF_12280.
CoA + Apo-[acyl-carrier protein] => Acyl-carrier protein + Adenosine 3',5'-bisphosphate. CoA + Apo-[acyl-carrier protein] <=> Adenosine 3',5'-bisphosphate + Acyl-carrier protein (R01625, EC 2.7.8.7). Catalysed by holo-[acyl-carrier protein] synthase: TEF_02545.
Pyruvate => (S)-2-Acetolactate. (S)-2-Acetolactate + CO2 <=> 2 Pyruvate (R00226, EC 2.2.1.6). Catalysed by acetolactate synthase I/II/III large subunit: TEF_01860, TEF_14940, TEF_16375, TEF_16580, TEF_18025; acetolactate synthase I/III small subunit: TEF_01865.
(S)-2-Acetolactate => (R)-2,3-Dihydroxy-3-methylbutanoate. (R)-2,3-Dihydroxy-3-methylbutanoate + NADP+ <=> (S)-2-Acetolactate + NADPH + H+ (R04439, EC 1.1.1.86). Catalysed by ketol-acid reductoisomerase: TEF_01870.
(R)-2,3-Dihydroxy-3-methylbutanoate => 3-Methyl-2-oxobutanoic acid. (R)-2,3-Dihydroxy-3-methylbutanoate <=> 3-Methyl-2-oxobutanoic acid + H2O (R04441, EC 4.2.1.9). Catalysed by dihydroxy-acid dehydratase: TEF_07135.
Pantetheine => Pantetheine 4'-phosphate. ATP + Pantetheine <=> ADP + Pantetheine 4'-phosphate (R02971, EC 2.7.1.33). Catalysed by type III pantothenate kinase: TEF_10600.
N-((R)-Pantothenoyl)-L-cysteine => (R)-4'-Phosphopantothenoyl-L-cysteine. ATP + N-((R)-Pantothenoyl)-L-cysteine <=> ADP + (R)-4'-Phosphopantothenoyl-L-cysteine (R04391, EC 2.7.1.33). Catalysed by type III pantothenate kinase: TEF_10600.

Compounds on the reference map, across all species
CoA; Pyruvate; L-Aspartate; Adenosine 3',5'-bisphosphate; L-Cysteine; beta-Alanine; Uracil; 3-Methyl-2-oxobutanoic acid; L-Valine; Acyl-carrier protein; 5,6-Dihydrouracil; (R)-Pantoate; Spermine; Pantetheine; Pantothenate; Dephospho-CoA; 2-Dehydropantoate; (R)-4-Dehydropantoate; (R)-3,3-Dimethylmalate; Pantetheine 4'-phosphate; 3-Ureidopropionate; D-4'-Phosphopantothenate; Apo-[acyl-carrier protein]; N-((R)-Pantothenoyl)-L-cysteine; (R)-2,3-Dihydroxy-3-methylbutanoate; (R)-4'-Phosphopantothenoyl-L-cysteine; 3-Aminopropanal; Pantothenol; (S)-2-Acetolactate; (R)-4-Phosphopantoate

Modules complete in this genome
Valine/isoleucine biosynthesis, pyruvate => valine / 2-oxobutanoate => isoleucine (M00019)
Coenzyme A biosynthesis, pantothenate => CoA (M00120)

Related pathways
Glycolysis / Gluconeogenesis; Pyrimidine metabolism; Alanine, aspartate and glutamate metabolism; Cysteine and methionine metabolism; Arginine and proline metabolism; beta-Alanine metabolism; Propanoate metabolism
